L-histidine biosynthesis in Microcella putealis

Class: Amino-acid biosynthesis. Proteins placed by automatic annotation (unreviewed entries).

Sub-pathway: L-histidine from 5-phospho-alpha-D-ribose 1-diphosphate
Step 1 of 9: ATP phosphoribosyltransferase (EC 2.4.2.17). Genes: hisG (EV141_0022, A0A4Q7LUG5)
  1-(5-phospho-beta-D-ribosyl)-ATP + diphosphate = 5-phospho-alpha-D-ribose 1-diphosphate + ATP [RHEA:18473]
Step 2 of 9: phosphoribosyl-ATP diphosphatase (EC 3.6.1.31). Genes: hisE (EV141_0021, A0A4Q7LV54)
  1-(5-phospho-beta-D-ribosyl)-ATP + H2O = 1-(5-phospho-beta-D-ribosyl)-5'-AMP + diphosphate + H(+) [RHEA:22828]
Step 3 of 9: phosphoribosyl-AMP cyclohydrolase (EC 3.5.4.19); phosphoribosyl-ATP diphosphatase (EC 3.6.1.31). Genes: hisI (EV141_0024, A0A4Q7LWE7)
  1-(5-phospho-beta-D-ribosyl)-5'-AMP + H2O = 1-(5-phospho-beta-D-ribosyl)-5-[(5-phospho-beta-D-ribosylamino)methylideneamino]imidazole-4-carboxamide [RHEA:20049]
  1-(5-phospho-beta-D-ribosyl)-ATP + H2O = 1-(5-phospho-beta-D-ribosyl)-5'-AMP + diphosphate + H(+) [RHEA:22828]
Step 4 of 9: 1-(5-phosphoribosyl)-5-[(5-phosphoribosylamino)methylideneamino]imidazole-4-carboxamide isomerase (EC 5.3.1.16). Genes: hisA (EV141_1380, A0A4Q7LS53)
  1-(5-phospho-beta-D-ribosyl)-5-[(5-phospho-beta-D-ribosylamino)methylideneamino]imidazole-4-carboxamide = 5-[(5-phospho-1-deoxy-D-ribulos-1-ylimino)methylamino]-1-(5-phospho-beta-D-ribosyl)imidazole-4-carboxamide [RHEA:15469]
Step 5 of 9: imidazole glycerol-phosphate synthase (EC 4.3.2.10). Genes: hisF (EV141_0023, A0A4Q7LUL9)
  5-[(5-phospho-1-deoxy-D-ribulos-1-ylimino)methylamino]-1-(5-phospho-beta-D-ribosyl)imidazole-4-carboxamide + L-glutamine = D-erythro-1-(imidazol-4-yl)glycerol 3-phosphate + 5-amino-1-(5-phospho-beta-D-ribosyl)imidazole-4-carboxamide + L-glutamate + H(+) [RHEA:24793]
Step 6 of 9: imidazoleglycerol-phosphate dehydratase (EC 4.2.1.19). Genes: hisB (EV141_1378, A0A4Q7LSL2)
  D-erythro-1-(imidazol-4-yl)glycerol 3-phosphate = 3-(imidazol-4-yl)-2-oxopropyl phosphate + H2O [RHEA:11040]
Step 7 of 9: histidinol-phosphate transaminase (EC 2.6.1.9). Genes: hisC (EV141_1377, A0A4Q7LTI0)
  L-histidinol phosphate + 2-oxoglutarate = 3-(imidazol-4-yl)-2-oxopropyl phosphate + L-glutamate [RHEA:23744]
Step 9 of 9: histidinol dehydrogenase (EC 1.1.1.23). Genes: hisD (EV141_2316, A0A4Q7LL93)
  L-histidinol + 2 NAD(+) + H2O = L-histidine + 2 NADH + 3 H(+) [RHEA:20641]
